Transport, Inner Membrane in Thaumasiovibrio subtropicus C4V358 (part 2 of 2)
Subsystem of EMBL GEMs Thaumasiovibrio subtropicus C4V358, a genome-scale metabolic model of Thaumasiovibrio subtropicus C4V358. It holds 172 reactions and 117 genes.
The model file names no subsystems; reactions are grouped by the subsystem or pathway that their identifiers have in BiGG, VMH, KEGG or MetaCyc, so a group may be only a fragment of its pathway.

reaction | equation | compartment | EC | gene rule | PMID
NH4t4pp: Ammonium transport out via K+ antiport (periplasm) | Potassium [cytosol] + Ammonium [periplasm] => Ammonium [cytosol] + Potassium [periplasm] | several | - | WP_087024023.1 | -
NMNt7pp: NMN transport via NMN glycohydrolase (periplasm) | H2O [cytosol] + NMN [periplasm] => H+ [cytosol] + Nicotinamide [cytosol] + Alpha-D-Ribose 5-phosphate [cytosol] | several | 3.2.2.14 | - | -
ORNabcpp: Ornithine transport via ABC system (periplasm) | ATP [cytosol] + H2O [cytosol] + Ornithine [periplasm] => ADP [cytosol] + H+ [cytosol] + Ornithine [cytosol] + Phosphate [cytosol] | several | 3.6.3.21 | WP_087019952.1 and WP_087019955.1 and WP_087019958.1 and WP_087019963.1 | -
OROTt2_2pp: Orotate transport via proton symport (2 H) (periplasm) | 2 H+ [periplasm] + Orotate [periplasm] => 2 H+ [cytosol] + Orotate [cytosol] | several | - | WP_087016354.1 | -
PA120abcpp: Phosphatidate transport via ABC system (n-C12:0, periplasm) | ATP [cytosol] + H2O [cytosol] + 1,2-didodecanoyl-sn-glycerol 3-phosphate [cytosol] => ADP [cytosol] + H+ [cytosol] + Phosphate [cytosol] + 1,2-didodecanoyl-sn-glycerol 3-phosphate [periplasm] | several | - | WP_087017344.1 or WP_087023111.1 | -
PA140abcpp: Phosphatidate transport via ABC system (n-C14:0, periplasm) | ATP [cytosol] + H2O [cytosol] + 1,2-ditetradecanoyl-sn-glycerol 3-phosphate [cytosol] => ADP [cytosol] + H+ [cytosol] + Phosphate [cytosol] + 1,2-ditetradecanoyl-sn-glycerol 3-phosphate [periplasm] | several | - | WP_087017344.1 or WP_087023111.1 | -
PA141abcpp: Phosphatidate transport via ABC system (n-C14:1, periplasm) | ATP [cytosol] + H2O [cytosol] + 1,2-ditetradec-7-enoyl-sn-glycerol 3-phosphate [cytosol] => ADP [cytosol] + H+ [cytosol] + Phosphate [cytosol] + 1,2-ditetradec-7-enoyl-sn-glycerol 3-phosphate [periplasm] | several | - | WP_087017344.1 or WP_087023111.1 | -
PA160abcpp: Phosphatidate transport via ABC system (n-C16:0, periplasm) | ATP [cytosol] + H2O [cytosol] + 1,2-dihexadecanoyl-sn-glycerol 3-phosphate [cytosol] => ADP [cytosol] + H+ [cytosol] + Phosphate [cytosol] + 1,2-dihexadecanoyl-sn-glycerol 3-phosphate [periplasm] | several | - | WP_087017344.1 or WP_087023111.1 | -
PA161abcpp: Phosphatidate transport via ABC system (n-C16:1, periplasm) | ATP [cytosol] + H2O [cytosol] + 1,2-dihexadec-9-enoyl-sn-glycerol 3-phosphate [cytosol] => ADP [cytosol] + H+ [cytosol] + Phosphate [cytosol] + 1,2-dihexadec-9-enoyl-sn-glycerol 3-phosphate [periplasm] | several | - | WP_087017344.1 or WP_087023111.1 | -
PA180abcpp: Phosphatidate transport via ABC system (n-C18:0, periplasm) | ATP [cytosol] + H2O [cytosol] + 1,2-dioctadecanoyl-sn-glycerol 3-phosphate [cytosol] => ADP [cytosol] + H+ [cytosol] + Phosphate [cytosol] + 1,2-dioctadecanoyl-sn-glycerol 3-phosphate [periplasm] | several | - | WP_087017344.1 or WP_087023111.1 | -
PA181abcpp: Phosphatidate transport via ABC system (n-C18:1, periplasm) | ATP [cytosol] + H2O [cytosol] + 1,2-dioctadec-11-enoyl-sn-glycerol 3-phosphate [cytosol] => ADP [cytosol] + H+ [cytosol] + Phosphate [cytosol] + 1,2-dioctadec-11-enoyl-sn-glycerol 3-phosphate [periplasm] | several | - | WP_087017344.1 or WP_087023111.1 | -
PACALDt2rpp: Phenylacetaldehyde reversible transport via proton symport (periplasm) | H+ [periplasm] + Phenylacetaldehyde [periplasm] <=> H+ [cytosol] + Phenylacetaldehyde [cytosol] | several | - | - | -
PACt3: Phenylacetic acid transport via sodium symport MSF | Sodium [periplasm] + Phenylacetic acid [periplasm] <=> Sodium [cytosol] + Phenylacetic acid [cytosol] | several | - | - | -
PE120abcpp: Phosphatidylethanolamine transport via ABC system (n-C12:0, periplasm) | ATP [cytosol] + H2O [cytosol] + Phosphatidylethanolamine (didodecanoyl, n-C12:0) [cytosol] => ADP [cytosol] + H+ [cytosol] + Phosphate [cytosol] + Phosphatidylethanolamine (didodecanoyl, n-C12:0) [periplasm] | several | - | WP_087017344.1 or WP_087023111.1 or WP_087026478.1 | -
PE140abcpp: Phosphatidylethanolamine transport via ABC system (n-C14:0, periplasm) | ATP [cytosol] + H2O [cytosol] + Phosphatidylethanolamine (ditetradecanoyl, n-C14:0) [cytosol] => ADP [cytosol] + H+ [cytosol] + Phosphate [cytosol] + Phosphatidylethanolamine (ditetradecanoyl, n-C14:0) [periplasm] | several | - | WP_087017344.1 or WP_087023111.1 | -
PE141abcpp: Phosphatidylethanolamine transport via ABC system (n-C14:1, periplasm) | ATP [cytosol] + H2O [cytosol] + Phosphatidylethanolamine (ditetradec-7-enoyl, n-C14:1) [cytosol] => ADP [cytosol] + H+ [cytosol] + Phosphate [cytosol] + Phosphatidylethanolamine (ditetradec-7-enoyl, n-C14:1) [periplasm] | several | - | WP_087017344.1 or WP_087023111.1 | -
PE160abcpp: Phosphatidylethanolamine transport via ABC system (n-C16:0, periplasm) | ATP [cytosol] + H2O [cytosol] + Phosphatidylethanolamine (dihexadecanoyl, n-C16:0) [cytosol] => ADP [cytosol] + H+ [cytosol] + Phosphate [cytosol] + Phosphatidylethanolamine (dihexadecanoyl, n-C16:0) [periplasm] | several | - | WP_087017344.1 or WP_087023111.1 or WP_087026478.1 | -
PE161abcpp: Phosphatidylethanolamine transport via ABC system (n-C16:1, periplasm) | ATP [cytosol] + H2O [cytosol] + Phosphatidylethanolamine (dihexadec-9enoyl, n-C16:1) [cytosol] => ADP [cytosol] + H+ [cytosol] + Phosphate [cytosol] + Phosphatidylethanolamine (dihexadec-9enoyl, n-C16:1) [periplasm] | several | - | WP_087017344.1 or WP_087023111.1 or WP_087026478.1 | -
PE180abcpp: Phosphatidylethanolamine transport via ABC system (n-C18:0, periplasm) | ATP [cytosol] + H2O [cytosol] + Phosphatidylethanolamine (dioctadecanoyl, n-C18:0) [cytosol] => ADP [cytosol] + H+ [cytosol] + Phosphate [cytosol] + Phosphatidylethanolamine (dioctadecanoyl, n-C18:0) [periplasm] | several | - | WP_087017344.1 or WP_087023111.1 or WP_087026478.1 | -
PE181abcpp: Phosphatidylethanolamine transport via ABC system (n-C18:1, periplasm) | ATP [cytosol] + H2O [cytosol] + Phosphatidylethanolamine (dioctadec-11-enoyl, n-C18:1) [cytosol] => ADP [cytosol] + H+ [cytosol] + Phosphate [cytosol] + Phosphatidylethanolamine (dioctadec-11-enoyl, n-C18:1) [periplasm] | several | - | WP_087017344.1 or WP_087023111.1 or WP_087026478.1 | -
PG120abcpp: Phosphatidylglycerol transport via ABC system (n-C12:0, periplasm) | ATP [cytosol] + H2O [cytosol] + Phosphatidylglycerol (didodecanoyl, n-C12:0) [cytosol] => ADP [cytosol] + H+ [cytosol] + Phosphate [cytosol] + Phosphatidylglycerol (didodecanoyl, n-C12:0) [periplasm] | several | - | WP_087017344.1 or WP_087023111.1 | -
PG140abcpp: Phosphatidylglycerol transport via ABC system (n-C14:0, periplasm) | ATP [cytosol] + H2O [cytosol] + Phosphatidylglycerol (ditetradecanoyl, n-C14:0) [cytosol] => ADP [cytosol] + H+ [cytosol] + Phosphate [cytosol] + Phosphatidylglycerol (ditetradecanoyl, n-C14:0) [periplasm] | several | - | WP_087017344.1 or WP_087023111.1 | -
PG141abcpp: Phosphatidylglycerol transport via ABC system (n-C14:1, periplasm) | ATP [cytosol] + H2O [cytosol] + Phosphatidylglycerol (ditetradec-7-enoyl, n-C14:1) [cytosol] => ADP [cytosol] + H+ [cytosol] + Phosphate [cytosol] + Phosphatidylglycerol (ditetradec-7-enoyl, n-C14:1) [periplasm] | several | - | WP_087017344.1 or WP_087023111.1 | -
PG160abcpp: Phosphatidylglycerol transport via ABC system (n-C16:0, periplasm) | ATP [cytosol] + H2O [cytosol] + Phosphatidylglycerol (dihexadecanoyl, n-C16:0) [cytosol] => ADP [cytosol] + H+ [cytosol] + Phosphate [cytosol] + Phosphatidylglycerol (dihexadecanoyl, n-C16:0) [periplasm] | several | - | WP_087017344.1 or WP_087023111.1 | -
PG161abcpp: Phosphatidylglycerol transport via ABC system (n-C16:1, periplasm) | ATP [cytosol] + H2O [cytosol] + Phosphatidylglycerol (dihexadec-9-enoyl, n-C16:1) [cytosol] => ADP [cytosol] + H+ [cytosol] + Phosphate [cytosol] + Phosphatidylglycerol (dihexadec-9-enoyl, n-C16:1) [periplasm] | several | - | WP_087017344.1 or WP_087023111.1 | -
PG180abcpp: Phosphatidylglycerol transport via ABC system (n-C18:0, periplasm) | ATP [cytosol] + H2O [cytosol] + Phosphatidylglycerol (dioctadecanoyl, n-C18:0) [cytosol] => ADP [cytosol] + H+ [cytosol] + Phosphate [cytosol] + Phosphatidylglycerol (dioctadecanoyl, n-C18:0) [periplasm] | several | - | WP_087017344.1 or WP_087023111.1 | -
PG181abcpp: Phosphatidylglycerol transport via ABC system (n-C18:1, periplasm) | ATP [cytosol] + H2O [cytosol] + Phosphatidylglycerol (dioctadec-11-enoyl, n-C18:1) [cytosol] => ADP [cytosol] + H+ [cytosol] + Phosphate [cytosol] + Phosphatidylglycerol (dioctadec-11-enoyl, n-C18:1) [periplasm] | several | - | WP_087017344.1 or WP_087023111.1 | -
PGP120abcpp: Phosphatidylglycerophosphate transport via ABC system (n-C12:0, periplasm) | ATP [cytosol] + H2O [cytosol] + Phosphatidylglycerophosphate (didodecanoyl, n-C12:0) [cytosol] => ADP [cytosol] + H+ [cytosol] + Phosphate [cytosol] + Phosphatidylglycerophosphate (didodecanoyl, n-C12:0) [periplasm] | several | - | WP_087017344.1 or WP_087023111.1 or WP_087026478.1 | -
PGP140abcpp: Phosphatidylglycerophosphate transport via ABC system (n-C14:0, periplasm) | ATP [cytosol] + H2O [cytosol] + Phosphatidylglycerophosphate (ditetradecanoyl, n-C14:0) [cytosol] => ADP [cytosol] + H+ [cytosol] + Phosphate [cytosol] + Phosphatidylglycerophosphate (ditetradecanoyl, n-C14:0) [periplasm] | several | - | WP_087017344.1 or WP_087023111.1 | -
PGP141abcpp: Phosphatidylglycerophosphate transport via ABC system (n-C14:1, periplasm) | ATP [cytosol] + H2O [cytosol] + Phosphatidylglycerophosphate (ditetradec-7-enoyl, n-C14:1) [cytosol] => ADP [cytosol] + H+ [cytosol] + Phosphate [cytosol] + Phosphatidylglycerophosphate (ditetradec-7-enoyl, n-C14:1) [periplasm] | several | - | WP_087017344.1 or WP_087023111.1 | -
PGP160abcpp: Phosphatidylglycerophosphate transport via ABC system (n-C16:0, periplasm) | ATP [cytosol] + H2O [cytosol] + Phosphatidylglycerophosphate (dihexadecanoyl, n-C16:0) [cytosol] => ADP [cytosol] + H+ [cytosol] + Phosphate [cytosol] + Phosphatidylglycerophosphate (dihexadecanoyl, n-C16:0) [periplasm] | several | - | WP_087017344.1 or WP_087023111.1 or WP_087026478.1 | -
PGP161abcpp: Phosphatidylglycerophosphate transport via ABC system (n-C16:1, periplasm) | ATP [cytosol] + H2O [cytosol] + Phosphatidylglycerophosphate (dihexadec-9-enoyl, n-C16:1) [cytosol] => ADP [cytosol] + H+ [cytosol] + Phosphate [cytosol] + Phosphatidylglycerophosphate (dihexadec-9-enoyl, n-C16:1) [periplasm] | several | - | WP_087017344.1 or WP_087023111.1 or WP_087026478.1 | -
PGP180abcpp: Phosphatidylglycerophosphate transport via ABC system (n-C18:0, periplasm) | ATP [cytosol] + H2O [cytosol] + Phosphatidylglycerophosphate (dioctadecanoyl, n-C18:0) [cytosol] => ADP [cytosol] + H+ [cytosol] + Phosphate [cytosol] + Phosphatidylglycerophosphate (dioctadecanoyl, n-C18:0) [periplasm] | several | - | WP_087017344.1 or WP_087023111.1 or WP_087026478.1 | -
PGP181abcpp: Phosphatidylglycerophosphate transport via ABC system (n-C18:1, periplasm) | ATP [cytosol] + H2O [cytosol] + Phosphatidylglycerophosphate (dioctadec-11-enoyl, n-C18:1) [cytosol] => ADP [cytosol] + H+ [cytosol] + Phosphate [cytosol] + Phosphatidylglycerophosphate (dioctadec-11-enoyl, n-C18:1) [periplasm] | several | - | WP_087017344.1 or WP_087023111.1 or WP_087026478.1 | -
PNTOt4pp: Pantothenate sodium symporter (periplasm) | Sodium [periplasm] + (R)-Pantothenate [periplasm] => Sodium [cytosol] + (R)-Pantothenate [cytosol] | several | - | WP_087026778.1 | -
PPAt2pp: H+/Propionate symporter (periplasm) | H+ [periplasm] + Propionate (n-C3:0) [periplasm] => H+ [cytosol] + Propionate (n-C3:0) [cytosol] | several | - | WP_087026807.1 | -
PPAt4pp: Na+/Propionate symporter (periplasm) | Sodium [periplasm] + Propionate (n-C3:0) [periplasm] => Sodium [cytosol] + Propionate (n-C3:0) [cytosol] | several | - | WP_087025453.1 or WP_087026807.1 | -
PPPNt2rpp: 3-phenylpropionate transport via proton symport, reversible (periplasm) | H+ [periplasm] + Phenylpropanoate [periplasm] <=> H+ [cytosol] + Phenylpropanoate [cytosol] | several | - | WP_087026799.1 | -
PROabcpp: L-proline transport via ABC system (periplasm) | ATP [cytosol] + H2O [cytosol] + L-Proline [periplasm] => ADP [cytosol] + H+ [cytosol] + Phosphate [cytosol] + L-Proline [cytosol] | several | - | (WP_087025029.1 and WP_087025031.1 and WP_087025033.1) or (WP_087025514.1 and WP_087025518.1 and WP_087025520.1 and WP_087025628.1) | -
PROGLYabcpp: L-Prolinylglycine (Pro-Gly) transport via ABC system (periplasm) | ATP [cytosol] + H2O [cytosol] + L-Prolinylglycine [periplasm] => ADP [cytosol] + H+ [cytosol] + Phosphate [cytosol] + L-Prolinylglycine [cytosol] | several | - | (WP_087024415.1 and WP_087024417.1 and WP_087024661.1 and WP_087025187.1 and WP_087025189.1) or (WP_087024415.1 and WP_087024661.1 and WP_087024664.1 and WP_087025187.1 and WP_087025189.1) or (WP_087024415.1 and WP_087024661.1 and WP_087025187.1 and WP_087025189.1 and WP_087025195.1) | -
PROt4pp: Na+/Proline-L symporter (periplasm) | Sodium [periplasm] + L-Proline [periplasm] => Sodium [cytosol] + L-Proline [cytosol] | several | - | WP_087025453.1 | -
PTRCabcpp: Putrescine transport via ABC system (periplasm) | ATP [cytosol] + H2O [cytosol] + Putrescine [periplasm] => ADP [cytosol] + H+ [cytosol] + Phosphate [cytosol] + Putrescine [cytosol] | several | 3.6.3.31 | WP_087017327.1 or (WP_087025503.1 and WP_087025505.1 and WP_087025508.1 and WP_087025511.1) | -
PYRt4pp: Pyruvate transport via sodium symport | Sodium [periplasm] + Pyruvate [periplasm] => Sodium [cytosol] + Pyruvate [cytosol] | several | - | WP_087026807.1 | -
RIBabcpp: D-ribose transport via ABC system (periplasm) | ATP [cytosol] + H2O [cytosol] + D-Ribose [periplasm] => ADP [cytosol] + H+ [cytosol] + Phosphate [cytosol] + D-Ribose [cytosol] | several | 3.6.3.17 | WP_087021939.1 | -
SALCHS4abcpp: Salmochelin S4 transport via ABC system periplasm | ATP [cytosol] + H2O [cytosol] + Salmochelin-S4 [cytosol] => ADP [cytosol] + H+ [cytosol] + Phosphate [cytosol] + Salmochelin-S4 [periplasm] | several | - | WP_087017797.1 or WP_087023127.1 | -
SALCptspp: Salicin transport via PEPPyr  periplasm | Phosphoenolpyruvate [cytosol] + Salicin [periplasm] => Pyruvate [cytosol] + Salicin 6-phosphate [cytosol] | several | - | - | -
SERt2rpp: L-serine reversible transport via proton symport (periplasm) | H+ [periplasm] + L-Serine [periplasm] <=> H+ [cytosol] + L-Serine [cytosol] | several | - | WP_087017464.1 | -
SERt4pp: L-serine via sodium symport (periplasm) | Sodium [periplasm] + L-Serine [periplasm] => Sodium [cytosol] + L-Serine [cytosol] | several | - | WP_087025459.1 | -
SPMDabcpp: Spermidine transport via ABC system (periplasm) | ATP [cytosol] + H2O [cytosol] + Spermidine [periplasm] => ADP [cytosol] + H+ [cytosol] + Phosphate [cytosol] + Spermidine [cytosol] | several | 3.6.3.31 | WP_087025503.1 and WP_087025505.1 and WP_087025508.1 and WP_087025511.1 | -
TARTt2_3pp: D-tartrate transport via proton symport (3 H) (periplasm) | 3 H+ [periplasm] + D-tartrate [periplasm] => 3 H+ [cytosol] + D-tartrate [cytosol] | several | - | WP_087021253.1 | -
THMabcpp: Thiamine transport via ABC system (periplasm) | ATP [cytosol] + H2O [cytosol] + Thiamin [periplasm] => ADP [cytosol] + H+ [cytosol] + Phosphate [cytosol] + Thiamin [cytosol] | several | - | WP_087025318.1 and WP_087025320.1 and WP_087025323.1 | -
TYRt2rpp: L-tyrosine reversible transport via proton symport (periplasm) | H+ [periplasm] + L-Tyrosine [periplasm] <=> H+ [cytosol] + L-Tyrosine [cytosol] | several | - | WP_087020006.1 | -
UREAtpp: Urea transport via facilitate diffusion (periplasm) | Urea [periplasm] <=> Urea [cytosol] | several | - | - | -
URIt2pp: Uridine transport in via proton symport (periplasm) | H+ [periplasm] + Uridine [periplasm] <=> H+ [cytosol] + Uridine [cytosol] | several | - | - | -
VALabcpp: L-valine transport via ABC system (periplasm) | ATP [cytosol] + H2O [cytosol] + L-Valine [periplasm] => ADP [cytosol] + H+ [cytosol] + Phosphate [cytosol] + L-Valine [cytosol] | several | - | WP_087025514.1 and WP_087025518.1 and WP_087025520.1 and WP_087025628.1 | -
VALt2rpp: L-valine reversible transport via proton symport (periplasm) | H+ [periplasm] + L-Valine [periplasm] <=> H+ [cytosol] + L-Valine [cytosol] | several | - | WP_087016349.1 | -
XYLt2pp: D-xylose transport in via proton symport (periplasm) | H+ [periplasm] + D-Xylose [periplasm] => H+ [cytosol] + D-Xylose [cytosol] | several | - | - | -
ARGabcpp: L-arginine transport via ABC system (periplasm) | ATP [cytosol] + H2O [cytosol] + L-Arginine [periplasm] => ADP [cytosol] + L-Arginine [cytosol] + H+ [cytosol] + Phosphate [cytosol] | several | 3.6.3.21 | (WP_087018597.1 and WP_087018599.1 and WP_087018601.1 and WP_087018603.1) or (WP_087019952.1 and WP_087019955.1 and WP_087019958.1 and WP_087019963.1) or (WP_087025514.1 and WP_087025518.1 and WP_087025520.1 and WP_087025628.1) | -
ARGAGMt7pp: Arginine/agmatine antiport (periplasm) | Agmatine [cytosol] + L-Arginine [periplasm] <=> L-Arginine [cytosol] + Agmatine [periplasm] | several | - | WP_087019749.1 | -
ARGt3pp: L-arginine transport out via proton antiport (cytoplasm to periplasm) | L-Arginine [cytosol] + H+ [periplasm] => H+ [cytosol] + L-Arginine [periplasm] | several | - | WP_087023842.1 | -
ASO4rt2rpp: Arsenate reversible transport via symport (periplasm) | H+ [periplasm] + Arsenate [periplasm] <=> Arsenate [cytosol] + H+ [cytosol] | several | - | - | -
ASO4t4pp: Arsenate transporter via sodium antiport (periplasm) | Arsenate [cytosol] + Sodium [periplasm] => Sodium [cytosol] + Arsenate [periplasm] | several | - | WP_087021950.1 | -
CYSabc2pp: L-cysteine export via ABC system (cytoplasm to periplasm) | ATP [cytosol] + L-Cysteine [cytosol] + H2O [cytosol] => ADP [cytosol] + H+ [cytosol] + Phosphate [cytosol] + L-Cysteine [periplasm] | several | 3.6.3.21 | WP_087016198.1 and WP_087016200.1 | -
CYSabcpp: L-cysteine uptake via ABC system (periplasm) | ATP [cytosol] + H2O [cytosol] + L-Cysteine [periplasm] => ADP [cytosol] + L-Cysteine [cytosol] + H+ [cytosol] + Phosphate [cytosol] | several | 3.6.3.21 | WP_087023663.1 and WP_087023666.1 and WP_087023668.1 | -
CYStpp: L-cysteine export via facilitated transport | L-Cysteine [cytosol] => L-Cysteine [periplasm] | several | - | WP_087016049.1 or WP_087022976.1 or WP_087024524.1 or WP_087024637.1 | -
DARBt2rpp: D-arabinose transport via proton symport (periplasm) | H+ [periplasm] + D Arabinose [periplasm] => H+ [cytosol] + D Arabinose [cytosol] | several | - | WP_087018824.1 | -
DARBt3ipp: D-arabinose transport via proton antiport (periplasm) | H+ [periplasm] + D Arabinose [cytosol] => H+ [cytosol] + D Arabinose [periplasm] | several | - | WP_087016094.1 | -
FORt2pp: Formate transport via proton symport (uptake only, periplasm) | Formate [periplasm] + H+ [periplasm] => Formate [cytosol] + H+ [cytosol] | several | - | WP_087016876.1 | -
FORtppi: Formate transport via diffusion (cytoplasm to periplasm) | Formate [cytosol] => Formate [periplasm] | several | - | WP_087016876.1 | -
OXFOt4pp: Oxalate:Formate antiporter (periplasm) | Formate [cytosol] + Oxalate [periplasm] <=> Oxalate [cytosol] + Formate [periplasm] | several | - | WP_087024977.1 | -
GTHRDabc2pp: Glutathione export via ABC system (cytoplasm to periplasm) | ATP [cytosol] + Reduced glutathione [cytosol] + H2O [cytosol] => ADP [cytosol] + H+ [cytosol] + Phosphate [cytosol] + Reduced glutathione [periplasm] | several | - | WP_087026478.1 or (WP_087016198.1 and WP_087016200.1) | -
GTHRDabcpp: Reduced glutathione via ABC system (periplasm) | ATP [cytosol] + H2O [cytosol] + Reduced glutathione [periplasm] => ADP [cytosol] + Reduced glutathione [cytosol] + H+ [cytosol] + Phosphate [cytosol] | several | - | (WP_087017085.1 and WP_087018178.1 and WP_087023358.1 and WP_087023360.1) or (WP_087018178.1 and WP_087023358.1 and WP_087023360.1 and WP_087024668.1) or (WP_087018178.1 and WP_087023358.1 and WP_087024664.1 and WP_087024668.1) or (WP_087018178.1 and WP_087023358.1 and WP_087024664.1 and WP_087024787.1) or (WP_087018178.1 and WP_087023358.1 and WP_087024664.1 and WP_087024794.1) | -
LYSabcpp: L-lysine transport via ABC system (periplasm) | ATP [cytosol] + H2O [cytosol] + L-Lysine [periplasm] => ADP [cytosol] + H+ [cytosol] + L-Lysine [cytosol] + Phosphate [cytosol] | several | 3.6.3.21 | WP_087019952.1 and WP_087019955.1 and WP_087019958.1 and WP_087019963.1 | -
LYSt3pp: L-lysine transport out via proton antiport (cytoplasm to periplasm) | L-Lysine [cytosol] + H+ [periplasm] => H+ [cytosol] + L-Lysine [periplasm] | several | - | WP_087023842.1 or WP_087024127.1 | -
THRt2pp: L-threonine efflux transport via proton antiport (periplasm) | L-Threonine [cytosol] + H+ [periplasm] => H+ [cytosol] + L-Threonine [periplasm] | several | - | WP_087023218.1 | -
THRt4pp: L-threonine  via sodium symport (periplasm) | Sodium [periplasm] + L-Threonine [periplasm] => Sodium [cytosol] + L-Threonine [cytosol] | several | - | WP_087025459.1 | -